One subsystem of Gut microbiome atlas model msp_0445, a genome-scale metabolic model of unclassified Ruminococcus (metagenomic species pangenome msp_0445): 12 reactions.
The model file names no subsystems; reactions are grouped by the subsystem or pathway that their identifiers have in BiGG, VMH, KEGG or MetaCyc, so a group may be only a fragment of its pathway.

reaction | equation | compartment | EC | gene rule | PMID
ATP:glycerone phosphotransferase | ATP + Glycerone => ADP + Glycerone-phosphate | cytosol | 2.7.1.29 | - | -
Glycerol:NAD+ oxidoreductase | NADH + H+ + D-Glyceraldehyde => NAD + Glycerol | cytosol | 1.1.1.1, 1.1.1.2, 1.1.1.21, 1.1.1.72 | - | -
ATP:glycerol 3-phosphotransferase | ATP + Glycerol => ADP + Glycerol-3-phosphate | cytosol | 2.7.1.30 | - | -
acyl-CoA:sn-glycerol-3-phosphate 1-O-acyltransferase | Glycerol-3-phosphate + Acyl-CoA => CoA + 1-Acyl-sn-glycerol 3-phosphate | cytosol | 2.3.1.15 | - | -
1-acylglycerol-3-phosphate O-acyltransferase | 1-Acyl-sn-glycerol 3-phosphate + Acyl-CoA => CoA + 1,2-diacyl-sn-glycerol 3-phosphate | cytosol | 2.3.1.51 | - | -
Glycerol:NADP+ oxidoreductase | NADPH + H+ + D-Glyceraldehyde => NADP + Glycerol | cytosol | 1.1.1.1, 1.1.1.2, 1.1.1.21, 1.1.1.72 | - | -
D-Glyceraldehyde:NAD+ oxidoreductase | H2O + NAD + D-Glyceraldehyde => NADH + 2 H+ + Glycerate | cytosol | 1.2.1.3 | - | -
Digalactosyl-diacylglycerol galactohydrolase | H2O + DGDG => Galactose + MGDG | cytosol | 3.2.1.22 | - | -
ATP:1,2-diacylglycerol 3-phosphotransferase | ATP + 1,2-Diacyl-sn-glycerol => ADP + 1,2-diacyl-sn-glycerol 3-phosphate | cytosol | 2.7.1.107 | - | -
UDPglucose:1,2-diacylglycerol 3-D-glucosyltransferase | UDP-glucose + 1,2-Diacyl-sn-glycerol <=> UDP + Glcbeta1->3acyl2Gro | cytosol | 2.4.1.157 | - | -
Diglucosyl diacylglycerol synthase | UDP-glucose + Glcbeta1->3acyl2Gro <=> UDP + Diglucosyl-diacylglycerol | cytosol | 2.4.1.- | - | -
Phosphatidylglycerol:membrane-derived-oligosaccharide-D-glucose | Phosphatidylglycerol + Diglucosyl-diacylglycerol <=> 1,2-Diacyl-sn-glycerol + Glycerophosphoglycoglycerolipid | cytosol | 2.7.8.20 | - | -

Subsystem: Glycerolipid metabolism